Transferases: transferring phosphorus-containing groups (EC 2.7) in the metabolic network rhea_MYCMM of Mycobacterium marinum (strain ATCC BAA-535 / M)

- glutamate 5-kinase: ADP + L-glutamyl 5-phosphate <=> ATP + L-glutamate [generic compartment 1]. Genes: MMAR_3764. EC 2.7.2.11
- pantothenate kinase: ADP + H(+) + (R)-4'-phosphopantothenate <=> ATP + (R)-pantothenate [generic compartment 1]. Genes: MMAR_4376 or MMAR_5103. EC 2.7.1.33
- shikimate kinase: ADP + 3-phosphoshikimate + H(+) <=> ATP + shikimate [generic compartment 1]. Genes: MMAR_2176. EC 2.7.1.71
- 2-phospho-L-lactate transferase: GMP + H(+) + dehydro coenzyme F420-0 <=> 7,8-didemethyl-8-hydroxy-5-deazariboflavin + enolpyruvoyl-2-diphospho-5'-guanosine [generic compartment 1]. Genes: MMAR_1281. EC 2.7.8.28
- phosphoenolpyruvate guanylyltransferase: GTP + H(+) + phosphoenolpyruvate <=> diphosphate + enolpyruvoyl-2-diphospho-5'-guanosine [generic compartment 1]. Genes: MMAR_1731. EC 2.7.7.105
- maltokinase: ADP + H(+) + alpha-maltose 1-phosphate <=> D-maltose + ATP [generic compartment 1]. Genes: MMAR_0326. EC 2.7.1.175
- 4-(cytidine 5'-diphospho)-2-C-methyl-D-erythritol kinase: ADP + 4-CDP-2-C-methyl-D-erythritol 2-phosphate + H(+) <=> ATP + 4-CDP-2-C-methyl-D-erythritol [generic compartment 1]. Genes: MMAR_4477. EC 2.7.1.148
- 2-C-methyl-D-erythritol 4-phosphate cytidylyltransferase: CTP + H(+) + 2-C-methyl-D-erythritol 4-phosphate <=> diphosphate + 4-CDP-2-C-methyl-D-erythritol [generic compartment 1]. Genes: MMAR_5082. EC 2.7.7.60
- holo-[acyl-carrier-protein] synthase: holo-[ACP] + adenosine 3',5'-bisphosphate <=> apo-[ACP] + CoA [generic compartment 1]. Genes: MMAR_3961. EC 2.7.8.7
- nucleoside-diphosphate kinase: ADP + a ribonucleoside 5'-triphosphate <=> ATP + a ribonucleoside 5'-diphosphate [generic compartment 1]. Genes: MMAR_3769. EC 2.7.4.6
- [glutamine synthetase] adenylyltransferase: [glutamine synthetase]-L-tyrosine + ATP <=> [glutamine synthetase]-O(4)-(5'-adenylyl)-L-tyrosine + diphosphate [generic compartment 1]. Genes: MMAR_3293. EC 2.7.7.42
- ATP-polyphosphate phosphotransferase: [phosphate](n+1) + ADP <=> [phosphate](n) + ATP [generic compartment 1]. Genes: MMAR_1730. EC 2.7.4.1
- DNA-directed RNA polymerase: RNA(n) + a ribonucleoside 5'-triphosphate <=> diphosphate + RNA(n+1) [generic compartment 1]. Genes: MMAR_0995 or MMAR_0996. EC 2.7.7.6
- polyribonucleotide nucleotidyltransferase: RNA(n) + a ribonucleoside 5'-diphosphate <=> RNA(n+1) + phosphate [generic compartment 1]. Genes: MMAR_1925. EC 2.7.7.8
- [glutamine synthetase]-adenylyl-L-tyrosine phosphorylase: [glutamine synthetase]-L-tyrosine + ADP <=> [glutamine synthetase]-O(4)-(5'-adenylyl)-L-tyrosine + phosphate [generic compartment 1]. Genes: MMAR_3293. EC 2.7.7.89
- nucleoside-diphosphate kinase: ADP + a 2'-deoxyribonucleoside 5'-triphosphate <=> ATP + a 2'-deoxyribonucleoside 5'-diphosphate [generic compartment 1]. Genes: MMAR_3769. EC 2.7.4.6
- nicotinate-nucleotide adenylyltransferase: deamido-NAD(+) + diphosphate <=> nicotinate beta-D-ribonucleotide + ATP + H(+) [generic compartment 1]. Genes: MMAR_3749. EC 2.7.7.18
- pantetheine-phosphate adenylyltransferase: 3'-dephospho-CoA + diphosphate <=> ATP + H(+) + (R)-4'-phosphopantetheine [generic compartment 1]. Genes: MMAR_1751. EC 2.7.7.3
- phosphoglycerate kinase: (2R)-3-phospho-glyceroyl phosphate + ADP <=> ATP + (2R)-3-phosphoglycerate [generic compartment 1]. Genes: MMAR_2240. EC 2.7.2.3
- UDP-N-acetylglucosamine diphosphorylase: UTP + N-acetyl-alpha-D-glucosamine 1-phosphate + H(+) <=> diphosphate + UDP-N-acetyl-alpha-D-glucosamine [generic compartment 1]. Genes: MMAR_4467. EC 2.7.7.23
- phospho-N-acetylmuramoyl-pentapeptide-transferase: UMP + di-trans,octa-cis-undecaprenyl diphospho-N-acetyl-alpha-D-muramoyl-L-alanyl-D-glutamyl-meso-2,6-diaminopimeloyl-D-alanyl-D-alanine <=> di-trans,octa-cis-undecaprenyl phosphate + UDP-N-acetyl-alpha-D-muramoyl-L-alanyl-gamma-D-glutamyl-meso-2,6-diaminopimeloyl-D-alanyl-D-alanine [generic compartment 1]. Genes: MMAR_3196. EC 2.7.8.13
- molybdenum cofactor guanylyltransferase: GTP + Mo-molybdopterin + H(+) <=> diphosphate + Mo-molybdopterin guanine dinucleotide [generic compartment 1]. Genes: MMAR_3801. EC 2.7.7.77
- glucose-1-phosphate adenylyltransferase: diphosphate + ADP-alpha-D-glucose <=> alpha-D-glucose 1-phosphate + ATP + H(+) [generic compartment 1]. Genes: MMAR_4225. EC 2.7.7.27
- adenosylcobinamide-GDP ribazoletransferase: GMP + adenosylcobalamin 5'-phosphate + H(+) <=> alpha-ribazole 5'-phosphate + adenosylcob(III)inamide-GDP [generic compartment 1]. Genes: MMAR_3253. EC 2.7.8.26
- adenosylcobinamide-GDP ribazoletransferase: GMP + adenosylcob(III)alamin + H(+) <=> adenosylcob(III)inamide-GDP + alpha-ribazole [generic compartment 1]. Genes: MMAR_3253. EC 2.7.8.26
- acetylglutamate kinase: ADP + N-acetyl-L-glutamyl 5-phosphate <=> ATP + N-acetyl-L-glutamate [generic compartment 1]. Genes: MMAR_2464. EC 2.7.2.8
- acetate kinase: ADP + acetyl phosphate <=> ATP + acetate [generic compartment 1]. Genes: MMAR_0711. EC 2.7.2.1
- adenylate kinase: 2 ADP <=> AMP + ATP [generic compartment 1]. Genes: MMAR_1071. EC 2.7.4.3
